A KEGG organism pathway
Organism: Buchnera aphidicola F009 (Myzus persicae) (Prokaryotes > Bacteria > Enterobacteria > Buchnera)
The steps and any description are KEGG's general ones. This genome's genes are matched to them by orthology.

[Interactions and regulation (reference wiring, genes placed by orthology)]
* Lipoprotein is linked to ycfv (relation type not given).
* Zinc cation is linked to the complex of znuc + znub (relation type not given).

[Genes]
* ycfv (BUMPF009_CDS00301): lipoprotein-releasing system ATP-binding protein [K09810; EC 7.6.2.-]
* znub (BUMPF009_CDS00278): zinc transport system permease protein [K09816]
* znuc (BUMPF009_CDS00277): Znuc [K09817; EC 7.2.2.20]
* mdl (BUMPF009_CDS00120): ATP-binding cassette, subfamily B, multidrug efflux pump [K18889]
* mdlb (BUMPF009_CDS00119): ATP-binding cassette, subfamily B, multidrug efflux pump [K18890]

The pathway described above: ABC transporters - Buchnera aphidicola F009 (Myzus persicae)
KEGG pathway bapf02010
Class: Environmental Information Processing > Membrane transport
